Organism: Synechococcus elongatus PCC 6301. Proteins placed by automatic annotation (unreviewed entries).

Sub-pathway: L-valine from pyruvate
Step 1 of 4: acetolactate synthase (EC 2.2.1.6). Genes: ilvN (syc1672_c, A0A0H3K6Y3), ilvB (syc1366_c, A0A0H3K9B9)
  2 pyruvate + H(+) = (2S)-2-acetolactate + CO2 [RHEA:25249]
Step 4 of 4: branched-chain-amino-acid transaminase (EC 2.6.1.42). Genes: livE (syc0517_c, A0A0H3K0A4)
  L-isoleucine + 2-oxoglutarate = (S)-3-methyl-2-oxopentanoate + L-glutamate [RHEA:24801]
  L-valine + 2-oxoglutarate = 3-methyl-2-oxobutanoate + L-glutamate [RHEA:24813]
  L-leucine + 2-oxoglutarate = 4-methyl-2-oxopentanoate + L-glutamate [RHEA:18321]

Pathway: L-valine biosynthesis (amino-acid biosynthesis) in Synechococcus elongatus PCC 6301.
